Chlorophyll degradation in Gossypium trilobum

Class: Porphyrin-containing compound metabolism. Proteins placed by automatic annotation (unreviewed entries).

Member: chlorophyllase (EC 3.1.1.14). Genes: Gotri_004300 (A0A7J9F4F4)
  a chlorophyll + H2O = a chlorophyllide + phytol + H(+) [RHEA:19605]
Other members. Genes: Gotri_013331 (A0A7J9DTI4)
